Pathway: beta-Lactam resistance - Marivirga harenae
KEGG pathway mhaa01501
Organism: Marivirga harenae (Prokaryotes > Bacteria > Bacteroidota > Marivirga)
Genes are placed on KEGG's reference pathway by orthology. The organism may not use every step.
Class: Human Diseases > Drug resistance: antimicrobial

## Interactions and regulation (reference wiring, genes placed by orthology)
  Key: -> activation, -| inhibition, => induced expression, =| repressed expression, --- binding, -+- dissociation, ..> indirect effect, -/- lost interaction, ... state change.
  Q3Y49_09570 [nagZ] -| Q3Y49_13605 [blaI] group (Q3Y49_13605 [blaI], Q3Y49_05585 [blaI], Q3Y49_09775 [blaI], Q3Y49_17310 [blaI]) (indirect effect)
  beta-Lactam antibiotics -| Q3Y49_15740 [mrcA]/Q3Y49_06530 [mrcA]; mrdA; Q3Y49_09455 [ftsI]; the complex of Q3Y49_07795 [acrB] + Q3Y49_07800 [acrA] + Q3Y49_12345 [tolC] group (Q3Y49_12345 [tolC], Q3Y49_04010 [tolC], Q3Y49_07790 [tolC], Q3Y49_10205 [tolC])
  beta-Lactam antibiotics -> Q3Y49_05590 [blaR1]/Q3Y49_17315 [blaR1]/Q3Y49_13610 [blaR1]
  Q3Y49_05590 [blaR1]/Q3Y49_17315 [blaR1]/Q3Y49_13610 [blaR1] -| Q3Y49_13605 [blaI] group

## Genes
  Q3Y49_09570: glycoside hydrolase family 3 N-terminal domain-containing protein [K01207; EC 3.2.1.52]
  Q3Y49_05590: M56 family metallopeptidase [K02172]
  Q3Y49_17315: M56 family metallopeptidase [K02172]
  Q3Y49_13610: N-acetylmuramoyl-L-alanine amidase [K02172]
  Q3Y49_13605: BlaI/MecI/CopY family transcriptional regulator [K02171]
  Q3Y49_05585: BlaI/MecI/CopY family transcriptional regulator [K02171]
  Q3Y49_09775: BlaI/MecI/CopY family transcriptional regulator [K02171]
  Q3Y49_17310: BlaI/MecI/CopY family transcriptional regulator [K02171]
  Q3Y49_07800: efflux RND transporter periplasmic adaptor subunit [K03585]
  Q3Y49_07795: efflux RND transporter permease subunit [K18138]
  Q3Y49_12345: TolC family protein [K12340]
  Q3Y49_04010: TolC family protein [K12340]
  Q3Y49_07790: TolC family protein [K12340]
  Q3Y49_10205: TolC family protein [K12340]
  Q3Y49_15740: transglycosylase domain-containing protein [K05366; EC 2.4.99.28, 3.4.16.4]
  Q3Y49_06530: transglycosylase domain-containing protein [K05366; EC 2.4.99.28, 3.4.16.4]
  mrdA (Q3Y49_05675): penicillin-binding protein 2 [K05515; EC 3.4.16.4]
  Q3Y49_09455: penicillin-binding protein [K03587; EC 3.4.16.4]
